Lelliottia_amnigena_S13_bc13_testmultiplegenomes (TheMEMOLab/SalmonMicrobialGenomeAtlas_SMGA): Cholesterol metabolism
Organism: Lelliottia amnigena
4 reactions and 4 genes.

1. Dimethylallyltranstransferase (DMATT), EC 2.5.1.1
   Dimethylallyl diphosphate + Isopentenyl diphosphate => Geranyl diphosphate + Diphosphate  (cytosol)
   Genes: Lelliottia_amnigena_S13_bc13__testmultiplegenomes.RAST.CDS.2885 or Lelliottia_amnigena_S13_bc13__testmultiplegenomes.RAST.CDS.2886

2. Geranyltranstransferase (GRTT), EC 2.5.1.10
   Geranyl diphosphate + Isopentenyl diphosphate => Farnesyl diphosphate + Diphosphate  (cytosol)
   Genes: Lelliottia_amnigena_S13_bc13__testmultiplegenomes.RAST.CDS.2885 or Lelliottia_amnigena_S13_bc13__testmultiplegenomes.RAST.CDS.2886

3. Farnesyltranstransferase (Trans, Trans, Cis-Geranylgeranyl Diphosphate-Generating) (FT), EC 2.5.1.-
   Farnesyl diphosphate + Isopentenyl diphosphate => Diphosphate + trans,trans,cis-Geranylgeranyl diphosphate  (cytosol)
   Genes: Lelliottia_amnigena_S13_bc13__testmultiplegenomes.RAST.CDS.3033

4. Octaprenyl pyrophosphate synthase (OCTDPS), EC 2.5.1.90
   Farnesyl diphosphate + 5 Isopentenyl diphosphate => all-trans-Octaprenyl diphosphate + 5 Diphosphate  (cytosol)
   Genes: Lelliottia_amnigena_S13_bc13__testmultiplegenomes.RAST.CDS.4516